A KEGG organism pathway
Organism: Corynebacterium tuberculostearicum (Prokaryotes > Bacteria > Actinomycetota > Corynebacterium)
Genes are placed on KEGG's reference pathway by orthology. The organism may not use every step.

[Reaction sequence 1]
(1) alpha-D-Glucose => alpha-D-Glucose 6-phosphate. ATP + alpha-D-Glucose <=> ADP + alpha-D-Glucose 6-phosphate (R01786, EC 2.7.1.2). Catalysed by glucokinase: I6I74_01470. Alternatively: Polyphosphate + alpha-D-Glucose <=> Polyphosphate + alpha-D-Glucose 6-phosphate (R02189, EC 2.7.1.63). Catalysed by polyphosphate glucokinase: I6I74_00300.
(2) alpha-D-Glucose 6-phosphate <=> D-Fructose 6-phosphate (R13199, EC 5.3.1.9). Catalysed by glucose-6-phosphate isomerase: pgi (I6I74_08790).
(3) D-Fructose 6-phosphate => D-Fructose 1,6-bisphosphate. ATP + D-Fructose 6-phosphate <=> ADP + D-Fructose 1,6-bisphosphate (R00756, EC 2.7.1.11). Catalysed by ATP-dependent phosphofructokinase / diphosphate-dependent phosphofructokinase: I6I74_10235.
(4) D-Fructose 1,6-bisphosphate <=> Glycerone phosphate + D-Glyceraldehyde 3-phosphate (R01068, EC 4.1.2.13). Catalysed by fructose-bisphosphate aldolase, class II: fbaA (I6I74_04050).
(5) Glycerone phosphate <=> D-Glyceraldehyde 3-phosphate. D-Glyceraldehyde 3-phosphate <=> Glycerone phosphate (R01015, EC 5.3.1.1). Catalysed by triosephosphate isomerase (TIM): I6I74_11380.
(6) D-Glyceraldehyde 3-phosphate <=> 3-Phospho-D-glyceroyl phosphate. D-Glyceraldehyde 3-phosphate + Orthophosphate + NAD+ <=> 3-Phospho-D-glyceroyl phosphate + NADH + H+ (R01061, EC 1.2.1.12). Catalysed by glyceraldehyde 3-phosphate dehydrogenase (phosphorylating): I6I74_09175, gap (I6I74_11390).
(7) 3-Phospho-D-glyceroyl phosphate <=> 3-Phospho-D-glycerate. ATP + 3-Phospho-D-glycerate <=> ADP + 3-Phospho-D-glyceroyl phosphate (R01512, EC 2.7.2.3). Catalysed by phosphoglycerate kinase: I6I74_11385.
(8) 3-Phospho-D-glycerate <=> 2-Phospho-D-glycerate. 2-Phospho-D-glycerate <=> 3-Phospho-D-glycerate (R01518, EC 5.4.2.11). Catalysed by 2,3-bisphosphoglycerate-dependent phosphoglycerate mutase: I6I74_06575.
(9) 2-Phospho-D-glycerate <=> Phosphoenolpyruvate. 2-Phospho-D-glycerate <=> Phosphoenolpyruvate + H2O (R00658, EC 4.2.1.11). Catalysed by enolase 1/2/3: eno (I6I74_09290).
(10) Phosphoenolpyruvate => Pyruvate. ATP + Pyruvate <=> ADP + Phosphoenolpyruvate (R00200, EC 2.7.1.40). Catalysed by pyruvate kinase: pyk (I6I74_01075).

[Reaction sequence 2]
(1) Oxaloacetate => Phosphoenolpyruvate. GTP + Oxaloacetate <=> GDP + Phosphoenolpyruvate + CO2 (R00431, EC 4.1.1.32). Catalysed by phosphoenolpyruvate carboxykinase (GTP): I6I74_04370. Alternatively: ITP + Oxaloacetate <=> IDP + Phosphoenolpyruvate + CO2 (R00726, EC 4.1.1.32). Catalysed by phosphoenolpyruvate carboxykinase (GTP): I6I74_04370.
(2) Phosphoenolpyruvate <=> 2-Phospho-D-glycerate. Reaction R00658 (eno), as in step 9 of reaction sequence 1.
(3) 2-Phospho-D-glycerate <=> 3-Phospho-D-glycerate. Reaction R01518 (I6I74_06575), as in step 8 of reaction sequence 1.
(4) 3-Phospho-D-glycerate <=> 3-Phospho-D-glyceroyl phosphate. Reaction R01512 (I6I74_11385), as in step 7 of reaction sequence 1.
(5) 3-Phospho-D-glyceroyl phosphate <=> D-Glyceraldehyde 3-phosphate. Reaction R01061 (I6I74_09175, gap), as in step 6 of reaction sequence 1.
(6) D-Glyceraldehyde 3-phosphate <=> Glycerone phosphate. Reaction R01015 (I6I74_11380), as in step 5 of reaction sequence 1.
(7) Glycerone phosphate + D-Glyceraldehyde 3-phosphate <=> D-Fructose 1,6-bisphosphate. Reaction R01068 (fbaA), as in step 4 of reaction sequence 1.
(8) D-Fructose 1,6-bisphosphate => D-Fructose 6-phosphate. D-Fructose 1,6-bisphosphate + H2O <=> D-Fructose 6-phosphate + Orthophosphate (R00762, EC 3.1.3.11). Catalysed by fructose-1,6-bisphosphatase II: glpX (I6I74_09435).

[Reaction sequence 3]
(1) Pyruvate + Thiamin diphosphate => 2-(alpha-Hydroxyethyl)thiamine diphosphate. Pyruvate + Thiamin diphosphate <=> 2-(alpha-Hydroxyethyl)thiamine diphosphate + CO2 (R00014, EC 1.2.4.1). Catalysed by pyruvate dehydrogenase E1 component: aceE (I6I74_01800).
(2) 2-(alpha-Hydroxyethyl)thiamine diphosphate + Enzyme N6-(lipoyl)lysine <=> [Dihydrolipoyllysine-residue acetyltransferase] S-acetyldihydrolipoyllysine + Thiamin diphosphate (R03270, EC 1.2.4.1). Catalysed by pyruvate dehydrogenase E1 component: aceE.
(3) [Dihydrolipoyllysine-residue acetyltransferase] S-acetyldihydrolipoyllysine <=> Acetyl-CoA + Enzyme N6-(dihydrolipoyl)lysine. Acetyl-CoA + Enzyme N6-(dihydrolipoyl)lysine <=> CoA + [Dihydrolipoyllysine-residue acetyltransferase] S-acetyldihydrolipoyllysine (R02569, EC 2.3.1.12). Catalysed by pyruvate dehydrogenase E2 component (dihydrolipoyllysine-residue acetyltransferase): sucB (I6I74_01565).
Alternative to steps 1-3: Pyruvate => Acetyl-CoA. Pyruvate + CoA + NAD+ <=> Acetyl-CoA + CO2 + NADH + H+ (R00209, EC 1.2.1.104). Catalysed by pyruvate dehydrogenase E1 component: aceE; dihydrolipoyl dehydrogenase: lpdA (I6I74_06470); pyruvate dehydrogenase E2 component (dihydrolipoyllysine-residue acetyltransferase): sucB.
(4) Enzyme N6-(dihydrolipoyl)lysine <=> Enzyme N6-(lipoyl)lysine. Enzyme N6-(dihydrolipoyl)lysine + NAD+ <=> Enzyme N6-(lipoyl)lysine + NADH + H+ (R07618, EC 1.8.1.4). Catalysed by dihydrolipoyl dehydrogenase: lpdA.

[Further reactions]
alpha-D-Glucose <=> beta-D-Glucose (R01602, EC 5.1.3.3). Catalysed by aldose 1-epimerase: I6I74_07975.
beta-D-Glucose => beta-D-Glucose 6-phosphate. ATP + beta-D-Glucose <=> ADP + beta-D-Glucose 6-phosphate (R01600, EC 2.7.1.2). Catalysed by glucokinase: I6I74_01470.
beta-D-Glucose => beta-D-Glucose 6-phosphate. Polyphosphate + beta-D-Glucose <=> Polyphosphate + beta-D-Glucose 6-phosphate (R02187, EC 2.7.1.63). Catalysed by polyphosphate glucokinase: I6I74_00300.
alpha-D-Glucose 6-phosphate <=> beta-D-Glucose 6-phosphate (R02739, EC 5.3.1.9). Catalysed by glucose-6-phosphate isomerase: pgi.
alpha-D-Glucose 6-phosphate <=> beta-D-Fructose 6-phosphate (R02740, EC 5.3.1.9). Catalysed by glucose-6-phosphate isomerase: pgi.
D-Fructose 6-phosphate <=> D-Fructose 1,6-bisphosphate. Diphosphate + D-Fructose 6-phosphate <=> Orthophosphate + D-Fructose 1,6-bisphosphate (R00764, EC 2.7.1.90). Catalysed by ATP-dependent phosphofructokinase / diphosphate-dependent phosphofructokinase: I6I74_10235.
(S)-Lactate <=> Pyruvate. (S)-Lactate + NAD+ <=> Pyruvate + NADH + H+ (R00703, EC 1.1.1.27). Catalysed by L-lactate dehydrogenase: I6I74_05030.
Ethanol <=> Acetaldehyde. Ethanol + NADP+ <=> Acetaldehyde + NADPH + H+ (R00746, EC 1.1.1.2). Catalysed by alcohol dehydrogenase (NADP+): I6I74_10255.
D-Glucose 1-phosphate <=> alpha-D-Glucose 6-phosphate (R00959, EC 5.4.2.2). Catalysed by phosphoglucomutase: I6I74_03095.

[Compounds on the reference map, across all species]
Pyruvate; Acetyl-CoA; D-Glucose; Acetate; Oxaloacetate; Thiamin diphosphate; Phosphoenolpyruvate; Acetaldehyde; D-Fructose 6-phosphate; D-Glucose 1-phosphate; Glycerone phosphate; D-Glyceraldehyde 3-phosphate; (S)-Lactate; 3-Phospho-D-glycerate; beta-D-Glucose; 3-Phospho-D-glyceroyl phosphate; alpha-D-Glucose; D-Fructose 1,6-bisphosphate; Ethanol; 2-Phospho-D-glycerate; alpha-D-Glucose 6-phosphate; 2,3-Bisphospho-D-glycerate; beta-D-Glucose 6-phosphate; Salicin; 2-(alpha-Hydroxyethyl)thiamine diphosphate; Arbutin; Arbutin 6-phosphate; Salicin 6-phosphate; Enzyme N6-(lipoyl)lysine; Enzyme N6-(dihydrolipoyl)lysine; [Dihydrolipoyllysine-residue acetyltransferase] S-acetyldihydrolipoyllysine

The pathway described above: Glycolysis / Gluconeogenesis - Corynebacterium tuberculostearicum
KEGG pathway ctub00010
Class: Metabolism > Carbohydrate metabolism

Glycolysis is the process of converting glucose into pyruvate and generating small amounts of ATP (energy) and NADH (reducing power). It is a central pathway that produces important precursor metabolites: six-carbon compounds of glucose-6P and fructose-6P and three-carbon compounds of glycerone-P, glyceraldehyde-3P, glycerate-3P, phosphoenolpyruvate, and pyruvate. Acetyl-CoA, another important precursor metabolite, is produced by oxidative decarboxylation of pyruvate. When the enzyme genes of this pathway are examined in completely sequenced genomes, the reaction steps of three-carbon compounds from glycerone-P to pyruvate form a conserved core module, which is found in almost all organisms and which sometimes contains operon structures in bacterial genomes. Gluconeogenesis is a synthesis pathway of glucose from noncarbohydrate precursors. It is essentially a reversal of glycolysis with minor variations of alternative paths.

[Modules complete in this genome]
Glycolysis, core module involving three-carbon compounds (M00002)
Gluconeogenesis, oxaloacetate => fructose-6P (M00003)
Glycolysis (Embden-Meyerhof pathway), glucose => pyruvate (M00001)
Pyruvate oxidation, pyruvate => acetyl-CoA (M00307)

[Related pathways]
Citrate cycle (TCA cycle); Pentose phosphate pathway; Starch and sucrose metabolism; Pyruvate metabolism; Propanoate metabolism; Carbon fixation by Calvin cycle
